Carnitine biosynthesis in Chytriomyces confervae

Class: Amine and polyamine biosynthesis. Proteins placed by automatic annotation (unreviewed entries).

Member: trimethyllysine dioxygenase (EC 1.14.11.8). Genes: CcCBS67573_g02331 (A0A507FLT8)
  N(6),N(6),N(6)-trimethyl-L-lysine + 2-oxoglutarate + O2 = (3S)-3-hydroxy-N(6),N(6),N(6)-trimethyl-L-lysine + succinate + CO2 [RHEA:14181]
